Ppm1d
Organism: Mus musculus (translated from human by orthology)
Modification: phosphorylation
Protein name: Protein phosphatase 1D

Substrates and sites (the sources may list a subunit or partner of the modifying enzyme):
1. Atm: Ser1987 [KEA, REACH, SIGNOR; PMID 15510216, 16949371]
2. Cds1: Thr68 [KEA; PMID 10973490]
3. Chek1: Ser345 [KEA, REACH, SIGNOR; PMID 11390642, 15870257, 18265945]
4. Chek2: Thr68 [KEA, REACH, SIGNOR; PMID 10973490, 16311512, 23666059]; Thr77 [KEA, REACH, SIGNOR; PMID 10973490, 16311512, 23666059]
5. H2ax: Ser140 [SIGNOR; PMID 20118229]
6. Mapk12: Thr183 [SIGNOR; PMID 15870257]
7. Mapk14: Thr180 [KEA; PMID 12758252]; Tyr182 [KEA; PMID 15659558]
8. Mdm2: Ser394 [NCI-PID, REACH, SIGNOR; PMID 17936559, 18265945]
9. Rps6ka1: Ser221 [KEA; PMID 7642538]
10. Rps6ka3: Ser227 [KEA, SIGNOR; PMID 10980595, 15206906]; Ser369 [SIGNOR; PMID 15206906]; Ser386 [SIGNOR; PMID 15206906]; Thr577 [SIGNOR; PMID 15206906]
11. Tp53: Ser18 [REACH, SIGNOR, Sparser; PMID 15870257, 23386996, 27764791, 28903382, 31452770]
12. Trp53: Ser18 [REACH, SIGNOR, Sparser; PMID 15870257, 23386996, 27764791, 28903382, 31452770]